One subsystem of 2755382.3 (emmamglass/ProbioticsAndWomensHealth), a genome-scale metabolic model of Nocardia huaxiensis: 12 reactions and 36 genes.
The model file names no subsystems; reactions are grouped by the subsystem or pathway that their identifiers have in BiGG, VMH, KEGG or MetaCyc, so a group may be only a fragment of its pathway.
Gene identifiers with a prefix, such as ppm:PPSC2_17475, appear to be sequence matches in KEGG and can belong to other species.

1. Acetyl-CoA:L-2,3,4,5-tetrahydrodipicolinate N2-acetyltransferase, EC 2.3.1.89
   tetrahydrodipicolinate + H2O + Acetyl-CoA <-> L-2-Acetamido-6-oxopimelate + CoA  (cytosol)
   Genes: ppm:PPSC2_17475 or fsy:FsymDg_1057

2. N6-(L-1,3-Dicarboxypropyl)-L-Lysine:Nad+ Oxidoreductase (L-Lysine-Forming), EC 1.5.1.7
   Saccharopine + H2O + NAD <-> NADH + 2-Oxoglutarate + L-Lysine + H+  (cytosol)
   Genes: msm:MSMEG_4632 or bxi:BK049_08975

3. 2-Aminoadipic Aminotransferase, EC 2.6.1.39
   L-2-Aminoadipate + 2-Oxoglutarate <-> 2-Oxoadipate + L-Glutamate  (cytosol)
   Genes: dgi:Desgi_0526 or abao:BEQ56_09255 or nsr:NS506_07325 or ctm:Cabther_A1999 or sti:Sthe_2225 or pcx:LPB68_07340 or dml:Dmul_28110 or kit:CFP65_4275 or kbs:EPA93_25850

4. N-Succinyl-L-2,6-Diaminoheptanedioate:2-Oxoglutarate Amino-Transferase, EC 2.6.1.17
   2-Oxoglutarate + N-Succinyl-L-2,6-diaminopimelate <-> N-Succinyl-L-2-amino-6-oxopimelate + L-Glutamate  (cytosol)
   Genes: crd:CRES_0728 or nsr:NS506_07807 or nsr:NS506_03653 or nah:F5544_39190

5. Succinyl-Coa:2,3,4,5-Tetrahydropyridine-2,6-Dicarboxylate N-Succinyltransferase, EC 2.3.1.117
   H2O + Succinyl-CoA + tetrahydrodipicolinate <-> N-Succinyl-L-2-amino-6-oxopimelate + CoA  (cytosol)
   Genes: slau:SLA_1436 or nod:FOH10_02920

6. N-Succinyl-LL-2,6-diaminoheptanedioate amidohydrolase, EC 3.5.1.18
   N-Succinyl-L-2,6-diaminopimelate + H2O <-> LL-2,6-Diaminopimelate + Succinate  (cytosol)
   Genes: nsr:NS506_01912 or sgo:SGO_0459 or hdf:AArcSl_0423 or acia:SE86_04935

7. DAPE, EC 5.1.1.7
   LL-2,6-Diaminopimelate <-> meso-2,6-Diaminopimelate  (cytosol)
   Genes: nsr:NS506_06086

8. DAP-decarboxylase, EC 4.1.1.20
   meso-2,6-Diaminopimelate + H+ -> CO2 + L-Lysine  (cytosol)
   Genes: nsr:NS506_07020 or alo:CRK58265 or nod:FOH10_14225 or nod:FOH10_25065 or caer:CSV91_01285 or odi:ODI_R2449 or nsr:NS506_01688

9. Udp-N-Acetylmuramoyl-L-Alanyl-D-Glutamate:(L)-Meso-2,6-Diaminoheptanedioate Gamma-Ligase (Adp-Forming), EC 6.3.2.13
   UDP-N-acetylmuramoyl-L-alanyl-D-glutamate + ATP + meso-2,6-Diaminopimelate -> UDP-N-acetylmuramoyl-L-alanyl-D-gamma-glutamyl-meso-2-6-diaminopimelate + ADP + Phosphate + H+  (cytosol)
   Genes: nsr:NS506_03350

10. UDP-N-acetylmuramoyl-L-alanyl-D-glutamyl-meso-2,6-diaminopimeloyl-D-alanyl-D-alanine synthetase, EC 6.3.2.10, 6.3.2.15
   Ala-Ala + UDP-N-acetylmuramoyl-L-alanyl-D-gamma-glutamyl-meso-2-6-diaminopimelate + ATP <-> UDP-N-acetylmuramoyl-L-alanyl-D-glutamyl-6-carboxy-L-lysyl-D-alanyl- D-alanine + ADP + Phosphate + H+  (cytosol)
   Genes: slac:SKTS_14590 or hmo:HM1_1592 or nsr:NS506_03351

11. (S)-2,3,4,5-tetrahydropyridine-2,6-dicarboxylate:NAD(P)+ oxidoreductase, EC 1.3.1.26
   NAD + tetrahydrodipicolinate <-> Dihydrodipicolinate + NADH + H+  (cytosol)
   Genes: nsr:NS506_06219

12. (S)-2,3,4,5-tetrahydropyridine-2,6-dicarboxylate:NAD(P)+ oxidoreductase, EC 1.3.1.26
   NADP + tetrahydrodipicolinate <-> NADPH + H+ + Dihydrodipicolinate  (cytosol)
   Genes: nsr:NS506_06219

Subsystem: Lysine biosynthesis